Transport, Outer Membrane in Anaerocolumna xylanovorans DSM 12503
Subsystem of EMBL GEMs Anaerocolumna xylanovorans DSM 12503, a genome-scale metabolic model of Anaerocolumna xylanovorans DSM 12503. It holds 12 reactions and 2 genes.
The model file names no subsystems; reactions are grouped by the subsystem or pathway that their identifiers have in BiGG, VMH, KEGG or MetaCyc, so a group may be only a fragment of its pathway.

- 3-Oxoadipate [extracellular space] ⇌ 3-Oxoadipate [periplasm]. 3OXOADPt LPAREN ex RPAREN, no gene assigned.
- 4-Hydroxybenzaldehyde [extracellular space] ⇌ 4-Hydroxybenzaldehyde [periplasm]. 4-hydroxybenzaldehyde transport via diffusion (extracellular to periplasm), encoded by WP_073589618.1.
- 4-Hydroxybenzoate [extracellular space] ⇌ 4-Hydroxybenzoate [periplasm]. 4-Hydroxybenzoate transport (extracellular), encoded by WP_073589618.1.
- Arsenate [extracellular space] ⇌ Arsenate [periplasm]. Arsenate transporter (extracellular to periplasm), encoded by WP_073589618.1.
- Benzaldehyde [periplasm] ⇌ Benzaldehyde [extracellular space]. Benzaldehyde transport via diffusion (Extra-organism to periplasm), encoded by WP_073589618.1.
- Chromate [extracellular space] ⇌ Chromate [periplasm]. Cromate transport via diffusion (extracellular to periplasm), encoded by WP_073589618.1.
- Fe-enterobactin [extracellular space] + H+ [periplasm] → H+ [cytosol] + Fe-enterobactin [periplasm]. Fe-enterobactin transport via ton system (extracellular), no gene assigned.
- Guanine [extracellular space] ⇌ Guanine [periplasm]. Guanine transport via diffusion (extracellular to periplasm), encoded by WP_073589618.1.
- 4-Hydroxyphenylacetate [extracellular space] ⇌ 4-Hydroxyphenylacetate [periplasm]. 4-hydroxyphenylacetate transport via diffusion (extracellular to periplasm), encoded by WP_073589561.1.
- Protoheme [periplasm] → Protoheme [extracellular space]. Protoheme transport irreversible out via diffusion (periplasm to extracellular), no gene assigned.
- H+ [periplasm] + Salmochelin-S4-Fe-III [extracellular space] → H+ [cytosol] + Salmochelin-S4-Fe-III [periplasm]. Salmochelin S4 Fe III transport via ton system extracellular, no gene assigned.
- Toluene [extracellular space] ⇌ Toluene [periplasm]. Toluene  outer membrane porin transport, encoded by WP_073589618.1.